A KEGG organism pathway
Organism: Idiomarina loihiensis GSL 199 (Prokaryotes > Bacteria > other Gammaproteobacteria > Idiomarina)
Genes are placed on KEGG's reference pathway by orthology. The organism may not use every step.

Reaction sequence 1
(1) Chorismate <=> 4-Hydroxybenzoate. 4-Hydroxybenzoate + Pyruvate <=> Chorismate (R01302, EC 4.1.3.40). Catalysed by chorismate lyase: K734_01330.
(2) 4-Hydroxybenzoate + all-trans-Polyprenyl diphosphate => 4-Hydroxy-3-polyprenylbenzoate. all-trans-Polyprenyl diphosphate + 4-Hydroxybenzoate <=> 4-Hydroxy-3-polyprenylbenzoate + Diphosphate (R05000, EC 2.5.1.39). Catalysed by 4-hydroxybenzoate polyprenyltransferase: K734_01325.
(3) 4-Hydroxy-3-polyprenylbenzoate => 2-Polyprenylphenol. 2-Polyprenylphenol + CO2 <=> 4-Hydroxy-3-polyprenylbenzoate (R04985, EC 4.1.1.98). Catalysed by 4-hydroxy-3-polyprenylbenzoate decarboxylase: K734_11880; flavin prenyltransferase: K734_11380.
(4) 2-Polyprenylphenol => 2-Polyprenyl-6-hydroxyphenol. 2-Polyprenylphenol + NADPH + H+ + Oxygen <=> 2-Polyprenyl-6-hydroxyphenol + NADP+ + H2O (R08768, EC 1.14.13.240). Catalysed by 2-polyprenylphenol 6-hydroxylase: K734_10560.
(5) 2-Polyprenyl-6-hydroxyphenol => 2-Polyprenyl-6-methoxyphenol. 2-Polyprenyl-6-hydroxyphenol + S-Adenosyl-L-methionine <=> 2-Polyprenyl-6-methoxyphenol + S-Adenosyl-L-homocysteine (R08769, EC 2.1.1.222). Catalysed by 2-polyprenyl-6-hydroxyphenyl methylase / 3-demethylubiquinone-9 3-methyltransferase: K734_06840.
(6) 2-Polyprenyl-6-methoxyphenol => 2-Methoxy-6-all-trans-polyprenyl-1,4-benzoquinol. 2-Polyprenyl-6-methoxyphenol + Oxygen <=> 2-Methoxy-6-all-trans-polyprenyl-1,4-benzoquinol + H2O (R12658, EC 1.14.13.-). Catalysed by 2-octaprenyl-6-methoxyphenol hydroxylase: K734_10565.
(7) 2-Methoxy-6-all-trans-polyprenyl-1,4-benzoquinol => 5-Methoxy-2-methyl-3-(all-trans-polyprenyl)benzene-1,4-diol. S-Adenosyl-L-methionine + 2-Methoxy-6-all-trans-polyprenyl-1,4-benzoquinol <=> S-Adenosyl-L-homocysteine + 5-Methoxy-2-methyl-3-(all-trans-polyprenyl)benzene-1,4-diol (R09737, EC 2.1.1.201). Catalysed by demethylmenaquinone methyltransferase / 2-methoxy-6-polyprenyl-1,4-benzoquinol methylase: K734_11945.
(8) 5-Methoxy-2-methyl-3-(all-trans-polyprenyl)benzene-1,4-diol => 3-Demethylubiquinol. 5-Methoxy-2-methyl-3-(all-trans-polyprenyl)benzene-1,4-diol + Reduced acceptor + Oxygen <=> 3-Demethylubiquinol + Acceptor + H2O (R12067, EC 1.14.99.60). Catalysed by 3-demethoxyubiquinol 3-hydroxylase: K734_04720.
(9) 3-Demethylubiquinol => Ubiquinol. S-Adenosyl-L-methionine + 3-Demethylubiquinol <=> S-Adenosyl-L-homocysteine + Ubiquinol (R12657, EC 2.1.1.64). Catalysed by 2-polyprenyl-6-hydroxyphenyl methylase / 3-demethylubiquinone-9 3-methyltransferase: K734_06840.

Reaction sequence 2
(1) Chorismate <=> 4-Hydroxybenzoate. Reaction R01302 (K734_01330), as in step 1 of reaction sequence 1.
(2) 4-Hydroxybenzoate + all-trans-Polyprenyl diphosphate => 4-Hydroxy-3-polyprenylbenzoate. Reaction R05000 (K734_01325), as in step 2 of reaction sequence 1.
(3) 4-Hydroxy-3-polyprenylbenzoate => 2-Polyprenylphenol. Reaction R04985 (K734_11880, K734_11380), as in step 3 of reaction sequence 1.
(4) 2-Polyprenylphenol => 2-Polyprenyl-6-hydroxyphenol. 2-Polyprenylphenol + Prephenate + Acceptor <=> 2-Polyprenyl-6-hydroxyphenol + Phenylpyruvate + CO2 + Reduced acceptor (R13439, EC 1.97.1.15). Catalysed by 2-(all-trans-polyprenyl)phenol 6-hydroxylase (prephenate) UbiU: K734_00960; 2-(all-trans-polyprenyl)phenol 6-hydroxylase (prephenate) UbiV: K734_00965.
(5) 2-Polyprenyl-6-hydroxyphenol => 2-Polyprenyl-6-methoxyphenol. Reaction R08769 (K734_06840), as in step 5 of reaction sequence 1.
(6) 2-Polyprenyl-6-methoxyphenol => 2-Methoxy-6-all-trans-polyprenyl-1,4-benzoquinol. 2-Polyprenyl-6-methoxyphenol + Prephenate + Acceptor <=> 2-Methoxy-6-all-trans-polyprenyl-1,4-benzoquinol + Phenylpyruvate + CO2 + Reduced acceptor (R13440, EC 1.97.1.15). Catalysed by 2-(all-trans-polyprenyl)phenol 6-hydroxylase (prephenate) UbiU: K734_00960; 2-(all-trans-polyprenyl)phenol 6-hydroxylase (prephenate) UbiV: K734_00965.
(7) 2-Methoxy-6-all-trans-polyprenyl-1,4-benzoquinol => 5-Methoxy-2-methyl-3-(all-trans-polyprenyl)benzene-1,4-diol. Reaction R09737 (K734_11945), as in step 7 of reaction sequence 1.
(8) 5-Methoxy-2-methyl-3-(all-trans-polyprenyl)benzene-1,4-diol => 3-Demethylubiquinol. 5-Methoxy-2-methyl-3-(all-trans-polyprenyl)benzene-1,4-diol + Prephenate + Acceptor <=> 3-Demethylubiquinol + Phenylpyruvate + CO2 + Reduced acceptor (R13441, EC 1.97.1.15). Catalysed by 2-(all-trans-polyprenyl)phenol 6-hydroxylase (prephenate) UbiU: K734_00960; 2-(all-trans-polyprenyl)phenol 6-hydroxylase (prephenate) UbiV: K734_00965.
(9) 3-Demethylubiquinol => Ubiquinol. Reaction R12657 (K734_06840), as in step 9 of reaction sequence 1.

Further reactions
  Demethylmenaquinol => Menaquinol. Demethylmenaquinol + S-Adenosyl-L-methionine <=> Menaquinol + S-Adenosyl-L-homocysteine (R09736, EC 2.1.1.163). Catalysed by demethylmenaquinone methyltransferase / 2-methoxy-6-polyprenyl-1,4-benzoquinol methylase: K734_11945.
  Phylloquinone => Phylloquinol. Phylloquinone + NADH + H+ <=> Phylloquinol + NAD+ (R03816, EC 1.6.5.2). Catalysed by NAD(P)H dehydrogenase (quinone): K734_07365.
  Links 2-Polyprenyl-3-methyl-6-methoxy-1,4-benzoquinone and 2-Polyprenyl-3-methyl-5-hydroxy-6-methoxy-1,4-benzoquinone. 2-Polyprenyl-3-methyl-6-methoxy-1,4-benzoquinone + Reduced acceptor + Oxygen <=> 2-Polyprenyl-3-methyl-5-hydroxy-6-methoxy-1,4-benzoquinone + Acceptor + H2O (R08775, EC 1.14.13.-). Catalysed by 3-demethoxyubiquinol 3-hydroxylase: K734_04720.
  Menaquinone => Menaquinol. Menaquinone + H+ + NADH <=> Menaquinol + NAD+ (R02964, EC 1.6.5.2). Catalysed by NAD(P)H dehydrogenase (quinone): K734_07365.
  3-(4-Hydroxyphenyl)pyruvate => Homogentisate. 3-(4-Hydroxyphenyl)pyruvate + Oxygen <=> Homogentisate + CO2 (R02521, EC 1.13.11.27). Catalysed by 4-hydroxyphenylpyruvate dioxygenase: K734_03620.
  2-Polyprenyl-6-methoxyphenol + Oxygen <=> 2-Polyprenyl-6-methoxy-1,4-benzoquinone + H2O (R08773, EC 1.14.13.-). Catalysed by 2-octaprenyl-6-methoxyphenol hydroxylase: K734_10565.
  2-Polyprenyl-6-methoxy-1,4-benzoquinone + S-Adenosyl-L-methionine <=> 2-Polyprenyl-3-methyl-6-methoxy-1,4-benzoquinone + S-Adenosyl-L-homocysteine (R08774). Catalysed by demethylmenaquinone methyltransferase / 2-methoxy-6-polyprenyl-1,4-benzoquinol methylase: K734_11945.

Other genes on the map
  K734_00955: lipid carrier protein [K24843]

Name of this pathway: Ubiquinone and other terpenoid-quinone biosynthesis - Idiomarina loihiensis GSL 199
KEGG pathway ili00130
Class: Metabolism > Metabolism of cofactors and vitamins

Modules complete in this genome
  Ubiquinone biosynthesis, prokaryotes, chorismate (+ polyprenyl-PP) => ubiquinol (M00117)
  Ubiquinone biosynthesis, O2-independent, prokaryotes, chorismate (+ polyprenyl-PP) => ubiquinol (M00989)
